Cobalamin transport and metabolism - Reinekea forsetii
KEGG pathway rfo04980
Organism: Reinekea forsetii (Prokaryotes > Bacteria > other Gammaproteobacteria > Reinekea)
The steps and any description are KEGG's general ones. This genome's genes are matched to them by orthology.
Class: Organismal Systems > Digestive system

Interactions and regulation (reference wiring, genes placed by orthology):
Key: -> activation, -| inhibition, => induced expression, =| repressed expression, --- binding, -+- dissociation, ..> indirect effect, -/- lost interaction, ... state change.
REIFOR_01939 [MMAB] -> Cob(II)alamin (binding/association)

Genes:
REIFOR_01939: ATP--cobalamin adenosyltransferase [K00798; EC 2.5.1.17]
REIFOR_01262: B12-dependent methionine synthase [K00548; EC 2.1.1.13]
